A KEGG organism pathway
Organism: Streptomyces fradiae (Prokaryotes > Bacteria > Actinomycetota > Streptomyces)
The steps and any description are KEGG's general ones. This genome's genes are matched to them by orthology.
Only part of this genome's gene assignments is listed here.

## Reaction sequence 1
Step 1: Pyruvate + Thiamin diphosphate => 2-(alpha-Hydroxyethyl)thiamine diphosphate. Pyruvate + Thiamin diphosphate <=> 2-(alpha-Hydroxyethyl)thiamine diphosphate + CO2 (R00014, EC 1.2.4.1). Catalysed by pyruvate dehydrogenase E1 component: aceE (CP974_07480), aceE (CP974_08630).
Step 2: 2-(alpha-Hydroxyethyl)thiamine diphosphate + Enzyme N6-(lipoyl)lysine <=> [Dihydrolipoyllysine-residue acetyltransferase] S-acetyldihydrolipoyllysine + Thiamin diphosphate (R03270, EC 1.2.4.1). Catalysed by pyruvate dehydrogenase E1 component: aceE.
Step 3: [Dihydrolipoyllysine-residue acetyltransferase] S-acetyldihydrolipoyllysine <=> Acetyl-CoA + Enzyme N6-(dihydrolipoyl)lysine. Acetyl-CoA + Enzyme N6-(dihydrolipoyl)lysine <=> CoA + [Dihydrolipoyllysine-residue acetyltransferase] S-acetyldihydrolipoyllysine (R02569, EC 2.3.1.12). Catalysed by pyruvate dehydrogenase E2 component (dihydrolipoyllysine-residue acetyltransferase): sucB (CP974_07470).
* Alternative to steps 1-3: Pyruvate => Acetyl-CoA. Pyruvate + CoA + NAD+ <=> Acetyl-CoA + CO2 + NADH + H+ (R00209, EC 1.2.1.104). Catalysed by pyruvate dehydrogenase E1 component: aceE; dihydrolipoyl dehydrogenase: lpdA (CP974_07465), lpdA (CP974_15195); pyruvate dehydrogenase E2 component (dihydrolipoyllysine-residue acetyltransferase): sucB. Alternatively: 2 Reduced ferredoxin + Acetyl-CoA + CO2 + 2 H+ <=> 2 Oxidized ferredoxin + Pyruvate + CoA (R01196, EC 1.2.7.11). Catalysed by 2-oxoglutarate/2-oxoacid ferredoxin oxidoreductase subunit alpha: CP974_17785; 2-oxoglutarate/2-oxoacid ferredoxin oxidoreductase subunit beta: CP974_17780.
Step 4: Enzyme N6-(dihydrolipoyl)lysine <=> Enzyme N6-(lipoyl)lysine. Enzyme N6-(dihydrolipoyl)lysine + NAD+ <=> Enzyme N6-(lipoyl)lysine + NADH + H+ (R07618, EC 1.8.1.4). Catalysed by dihydrolipoyl dehydrogenase: lpdA.

## Reaction sequence 2
Step 1: Acetyl-CoA <=> Acetyl phosphate. Acetyl-CoA + Orthophosphate <=> CoA + Acetyl phosphate (R00230, EC 2.3.1.8). Catalysed by phosphate acetyltransferase: CP974_21670.
Step 2: Acetyl phosphate <=> Acetate. ATP + Acetate <=> ADP + Acetyl phosphate (R00315, EC 2.7.2.1). Catalysed by acetate kinase: CP974_21665.

## Reaction sequence 3
Step 1: Phosphoenolpyruvate + CO2 => Oxaloacetate. Orthophosphate + Oxaloacetate <=> H2O + Phosphoenolpyruvate + CO2 (R00345, EC 4.1.1.31). Catalysed by phosphoenolpyruvate carboxylase: CP974_11880.
Step 2: Oxaloacetate <=> (S)-Malate. (S)-Malate + NAD+ <=> Oxaloacetate + NADH + H+ (R00342, EC 1.1.1.37). Catalysed by malate dehydrogenase: CP974_18985.

## Further reactions
* Pyruvate <=> Phosphoenolpyruvate. ATP + Pyruvate + Orthophosphate <=> AMP + Phosphoenolpyruvate + Diphosphate (R00206, EC 2.7.9.1). Catalysed by pyruvate, orthophosphate dikinase: CP974_09005.
* Phosphoenolpyruvate => Pyruvate. ATP + Pyruvate <=> ADP + Phosphoenolpyruvate (R00200, EC 2.7.1.40). Catalysed by pyruvate kinase: pyk (CP974_06670), pyk (CP974_21660).
* Acetyl phosphate => Acetate. Acetyl phosphate + H2O <=> Acetate + Orthophosphate (R00317, EC 3.6.1.7). Catalysed by acylphosphatase: CP974_22335.
* Acetate <=> Acetyl-CoA. ATP + Acetate + CoA <=> ADP + Acetyl-CoA + Orthophosphate (R00229, EC 6.2.1.13). Catalysed by acetate---CoA ligase (ADP-forming): CP974_12780.
* Acetate <=> Acetyl adenylate. ATP + Acetate <=> Diphosphate + Acetyl adenylate (R00316, EC 6.2.1.1). Catalysed by acetyl-CoA synthetase: acs (CP974_16410), CP974_25820.
* Acetyl adenylate <=> Acetyl-CoA. Acetyl adenylate + CoA <=> AMP + Acetyl-CoA (R00236, EC 6.2.1.1). Catalysed by acetyl-CoA synthetase: acs, CP974_25820.
* Acetyl-CoA => Acetoacetyl-CoA. 2 Acetyl-CoA <=> CoA + Acetoacetyl-CoA (R00238, EC 2.3.1.9). Catalysed by acetyl-CoA C-acetyltransferase: CP974_11600, CP974_21555, CP974_26765.
* (S)-Malate <=> Pyruvate. (S)-Malate + NAD+ <=> Pyruvate + CO2 + NADH + H+ (R00214, EC 1.1.1.38). Catalysed by malate dehydrogenase (oxaloacetate-decarboxylating): CP974_10950, CP974_21010.
* Pyruvate => Acetate. Pyruvate + Ubiquinone + H2O <=> Acetate + Ubiquinol + CO2 (R03145, EC 1.2.5.1). Catalysed by pyruvate dehydrogenase (quinone): CP974_25290.
* Acetyl-CoA => Malonyl-CoA. ATP + Acetyl-CoA + HCO3- <=> ADP + Orthophosphate + Malonyl-CoA (R00742, EC 6.4.1.2). Catalysed by acetyl-CoA/propionyl-CoA/long-chain acyl-CoA carboxylase, biotin carboxylase, biotin carboxyl carrier protein: CP974_19565.
* Acetyl-CoA => alpha-Isopropylmalate. alpha-Isopropylmalate + CoA <=> Acetyl-CoA + 3-Methyl-2-oxobutanoic acid + H2O (R01213, EC 2.3.3.13). Catalysed by 2-isopropylmalate synthase: leuA (CP974_09065), CP974_22095, CP974_29365.
* (R)-Lactate <=> Pyruvate. (R)-Lactate + NAD+ <=> Pyruvate + NADH + H+ (R00704, EC 1.1.1.28). Catalysed by D-lactate dehydrogenase: CP974_07180.
* Phosphoenolpyruvate => Pyruvate. Nucleoside triphosphate + Pyruvate <=> NDP + Phosphoenolpyruvate (R02320, EC 2.7.1.40). Catalysed by pyruvate kinase: pyk.
* Oxaloacetate <=> Phosphoenolpyruvate. GTP + Oxaloacetate <=> GDP + Phosphoenolpyruvate + CO2 (R00431, EC 4.1.1.32). Catalysed by phosphoenolpyruvate carboxykinase (GTP): CP974_19770.
* Oxaloacetate <=> Phosphoenolpyruvate. ITP + Oxaloacetate <=> IDP + Phosphoenolpyruvate + CO2 (R00726, EC 4.1.1.32). Catalysed by phosphoenolpyruvate carboxykinase (GTP): CP974_19770.
* (S)-Malate <=> Fumarate. (S)-Malate <=> Fumarate + H2O (R01082, EC 4.2.1.2). Catalysed by fumarate hydratase, class I: CP974_20000; fumarate hydratase, class II: CP974_19990.
* (S)-Lactate <=> Pyruvate. (S)-Lactate + NAD+ <=> Pyruvate + NADH + H+ (R00703, EC 1.1.1.27). Catalysed by L-lactate dehydrogenase: CP974_22735.
* Acetaldehyde <=> Acetate. Acetaldehyde + NAD+ + H2O <=> Acetate + NADH + H+ (R00710, EC 1.2.1.3). Catalysed by aldehyde dehydrogenase (NAD+): CP974_04935, CP974_16770, CP974_19425.
* Ethanol <=> Acetaldehyde. Ethanol + NAD+ <=> Acetaldehyde + NADH + H+ (R00754, EC 1.1.1.1). Catalysed by S-(hydroxymethyl)glutathione dehydrogenase / alcohol dehydrogenase: CP974_04930.
* (R)-S-Lactoylglutathione => (R)-Lactate. (R)-S-Lactoylglutathione + H2O <=> Glutathione + (R)-Lactate (R01736, EC 3.1.2.6). Catalysed by hydroxyacylglutathione hydrolase: CP974_03945.

This pathway is Pyruvate metabolism - Streptomyces fradiae.
KEGG pathway sfb00620
Class: Metabolism > Carbohydrate metabolism

## Modules complete in this genome
* Phosphate acetyltransferase-acetate kinase pathway, acetyl-CoA => acetate (M00579)
* CAM (Crassulacean acid metabolism), dark (M00168)
* Pyruvate oxidation, pyruvate => acetyl-CoA (M00307)
